FMN biosynthesis in Ruoffia halotolerans

Class: Cofactor biosynthesis. Proteins placed by automatic annotation (unreviewed entries).

Sub-pathway: FMN from riboflavin (ATP route)
Step 1 of 1: riboflavin kinase (EC 2.7.1.26); FAD synthase (EC 2.7.7.2). Genes: ribF (HW423_03110, A0A839A4D1)
  riboflavin + ATP = FMN + ADP + H(+) [RHEA:14357]
  FMN + ATP + H(+) = FAD + diphosphate [RHEA:17237]
